Organism: Durio zibethinus
Source: MapMan bin assignment (PLAZA 5.0)

Genes assigned to this bin (3):
- Duzib150G1033
- Duzib170G0048
- Duzib168G1982

MapMan bin: Protein homeostasis > ubiquitin-proteasome system > membrane-associated protein degradation > ER-associated protein degradation (ERAD) > HRD1 E3 ubiquitin ligase complex > associated plant-specific component EBS7
Identifier: 19.2.4.2.1.5
Parent bin: Protein homeostasis > ubiquitin-proteasome system > membrane-associated protein degradation > ER-associated protein degradation (ERAD) > HRD1 E3 ubiquitin ligase complex
